Organism: Lactuca sativa
Source: MapMan bin assignment (PLAZA 5.0)

Genes assigned to this bin (1):
- Lsat_1_v5_gn_4_184621

MapMan bin: Protein modification > targeting peptide maturation > mitochondrion > preprotein processing peptidase (ATP23)
Identifier: 18.11.2.5
Parent bin: Protein modification > targeting peptide maturation > mitochondrion
